Organism: Oryza alta
Source: MapMan bin assignment (PLAZA 5.0)

Genes assigned to this bin (2):
- GWHGAZTO035643
- GWHGAZTO084577

MapMan bin: Cellular respiration > oxidative phosphorylation > NADH dehydrogenase complex > module N (electron input) > component NQO2
Identifier: 2.4.1.1.2
Parent bin: Cellular respiration > oxidative phosphorylation > NADH dehydrogenase complex > module N (electron input)
